L-tyrosine biosynthesis in Enterococcus canintestini

Class: Amino-acid biosynthesis. Proteins placed by automatic annotation (unreviewed entries).

Sub-pathway: (4-hydroxyphenyl)pyruvate from prephenate (NAD(+) route)
Step 1 of 1: prephenate dehydrogenase (EC 1.3.1.12). Genes: AKL21_00240 (A0A267HWK2)
  prephenate + NAD(+) = 3-(4-hydroxyphenyl)pyruvate + CO2 + NADH [RHEA:13869]
